Photosynthesis > photophosphorylation > photosystem II > PS-II complex > component *(PsbR)
Solanum tuberosum, MapMan bin assignment (Mercator4 v7, UniTato)

Identifier: 1.1.1.2.8
Parent bin: Photosynthesis > photophosphorylation > photosystem II > PS-II complex

Genes assigned to this bin (2):
- Soltu.DM.07G028260
- Soltu.DM.12G020760
